Organism: Georgenia subflava. Proteins placed by automatic annotation (unreviewed entries).

Sub-pathway: L-serine from 3-phospho-D-glycerate
Step 1 of 3: phosphoglycerate dehydrogenase (EC 1.1.1.95); 2-oxoglutarate reductase (EC 1.1.1.399). Genes: serA (GB881_08415, A0A6N7EJ30)
  (2R)-3-phosphoglycerate + NAD(+) = 3-phosphooxypyruvate + NADH + H(+) [RHEA:12641]
  (R)-2-hydroxyglutarate + NAD(+) = 2-oxoglutarate + NADH + H(+) [RHEA:49612]
Step 2 of 3: phosphoserine transaminase (EC 2.6.1.52). Genes: GB881_00040 (A0A6N7EER5)
  O-phospho-L-serine + 2-oxoglutarate = 3-phosphooxypyruvate + L-glutamate [RHEA:14329]
  4-(phosphooxy)-L-threonine + 2-oxoglutarate = (R)-3-hydroxy-2-oxo-4-phosphooxybutanoate + L-glutamate [RHEA:16573]
Step 3 of 3: phosphoserine phosphatase (EC 3.1.3.3). Genes: serB (GB881_01760, A0A6N7EI03)
  O-phospho-D-serine + H2O = D-serine + phosphate [RHEA:24873]
  O-phospho-L-serine + H2O = L-serine + phosphate [RHEA:21208]

Pathway: L-serine biosynthesis (amino-acid biosynthesis) in Georgenia subflava.
